L-serine biosynthesis in Micromonospora palomenae

Class: Amino-acid biosynthesis. Proteins placed by automatic annotation (unreviewed entries).

Sub-pathway: L-serine from 3-phospho-D-glycerate
Step 1 of 3: phosphoglycerate dehydrogenase (EC 1.1.1.95); 2-oxoglutarate reductase (EC 1.1.1.399). Genes: FHX75_15179 (A0A561VHJ7)
  (2R)-3-phosphoglycerate + NAD(+) = 3-phosphooxypyruvate + NADH + H(+) [RHEA:12641]
  (R)-2-hydroxyglutarate + NAD(+) = 2-oxoglutarate + NADH + H(+) [RHEA:49612]
Step 2 of 3: phosphoserine transaminase (EC 2.6.1.52). Genes: FHX75_12606 (A0A561WE02)
  O-phospho-L-serine + 2-oxoglutarate = 3-phosphooxypyruvate + L-glutamate [RHEA:14329]
  4-(phosphooxy)-L-threonine + 2-oxoglutarate = (R)-3-hydroxy-2-oxo-4-phosphooxybutanoate + L-glutamate [RHEA:16573]
